DUMP biosynthesis in Deinococcus terrestris

Class: Pyrimidine metabolism. Proteins placed by automatic annotation (unreviewed entries).

Sub-pathway: dUMP from dCTP (dUTP route)
Step 1 of 2: dCTP deaminase (EC 3.5.4.13). Genes: dcd (F8S09_09860, A0A7X1NWA4)
  dCTP + H2O + H(+) = dUTP + NH4(+) [RHEA:22680]
